Lelliottia_amnigena_S4_bc4_testmultiplegenomes (TheMEMOLab/SalmonMicrobialGenomeAtlas_SMGA): Methane metabolism
Organism: Lelliottia amnigena
7 reactions and 10 genes.
The model file names no subsystems; reactions are grouped by the subsystem or pathway that their identifiers have in BiGG, VMH, KEGG or MetaCyc, so a group may be only a fragment of its pathway.

reaction | equation | compartment | EC | gene rule | PMID
R_rxn06299: Hydrogen Coenzyme F420 oxidoreductase | Hydrogen + coF240 <=> coF240h | cytosol | 1.12.98.1 | Lelliottia_amnigena_S4_bc4__testmultiplegenomes.RAST.CDS.1104 or Lelliottia_amnigena_S4_bc4__testmultiplegenomes.RAST.CDS.4281 | -
R_rxn00377: S Formylglutathione hydrolase | H2O + S-Formylglutathione <=> H+ + Reduced glutathione + Formate | cytosol | 3.1.2.12 | Lelliottia_amnigena_S4_bc4__testmultiplegenomes.RAST.CDS.855 | -
R_rxn04791: S hydroxymethylglutathione synthase | Reduced glutathione + Formaldehyde <=> Hydroxymethylglutathione | cytosol | 4.4.1.22 | unknown gene | -
R_rxn04792: S hydroxymethylglutathione dehydrogenase | NAD+ + Hydroxymethylglutathione <=> H+ + NADH + S-Formylglutathione | cytosol | 1.-.-.-, 1.1.1.284 | Lelliottia_amnigena_S4_bc4__testmultiplegenomes.RAST.CDS.4518 | -
R_rxn00545: ATP D fructose 6 phosphate 1 phosphotransferase | ATP + D-Fructose 6-phosphate => H+ + ADP + D-Fructose 1,6-bisphosphate | cytosol | 2.7.1.11 | Lelliottia_amnigena_S4_bc4__testmultiplegenomes.RAST.CDS.4141 or Lelliottia_amnigena_S4_bc4__testmultiplegenomes.RAST.CDS.2274 | -
R_rxn00549: D Fructose 1 6 bisphosphate 1 phosphohydrolase | H2O + D-Fructose 1,6-bisphosphate => Phosphate + D-Fructose 6-phosphate | cytosol | 3.1.3.11 | Lelliottia_amnigena_S4_bc4__testmultiplegenomes.RAST.CDS.2856 or Lelliottia_amnigena_S4_bc4__testmultiplegenomes.RAST.CDS.2265 | -
R_rxn00786: D fructose 1 6 bisphosphate D glyceraldehyde 3 phosphate lyase glycerone phosphate forming | D-Fructose 1,6-bisphosphate <=> Dihydroxyacetone phosphate + Glyceraldehyde 3-phosphate | cytosol | 4.1.2.13 | Lelliottia_amnigena_S4_bc4__testmultiplegenomes.RAST.CDS.1504 or Lelliottia_amnigena_S4_bc4__testmultiplegenomes.RAST.CDS.801 | -

Genes: Lelliottia_amnigena_S4_bc4__testmultiplegenomes.RAST.CDS.855, Lelliottia_amnigena_S4_bc4__testmultiplegenomes.RAST.CDS.4141, Lelliottia_amnigena_S4_bc4__testmultiplegenomes.RAST.CDS.2274, Lelliottia_amnigena_S4_bc4__testmultiplegenomes.RAST.CDS.2856, Lelliottia_amnigena_S4_bc4__testmultiplegenomes.RAST.CDS.2265, Lelliottia_amnigena_S4_bc4__testmultiplegenomes.RAST.CDS.1504, Lelliottia_amnigena_S4_bc4__testmultiplegenomes.RAST.CDS.801, Lelliottia_amnigena_S4_bc4__testmultiplegenomes.RAST.CDS.4518, Lelliottia_amnigena_S4_bc4__testmultiplegenomes.RAST.CDS.1104, Lelliottia_amnigena_S4_bc4__testmultiplegenomes.RAST.CDS.4281